FAD biosynthesis in Cryptosporangium aurantiacum

Class: Cofactor biosynthesis. Proteins placed by automatic annotation (unreviewed entries).

Sub-pathway: FAD from FMN
Step 1 of 1: FAD synthase (EC 2.7.7.2); riboflavin kinase (EC 2.7.1.26). Genes: SAMN05443668_101558 (A0A1M7IPZ8)
  FMN + ATP + H(+) = FAD + diphosphate [RHEA:17237]
  riboflavin + ATP = FMN + ADP + H(+) [RHEA:14357]
